NAD(+) biosynthesis in Desulfobotulus alkaliphilus

Class: Cofactor biosynthesis. Proteins placed by automatic annotation (unreviewed entries).

Sub-pathway: iminoaspartate from L-aspartate (oxidase route)
Step 1 of 1: L-aspartate oxidase (EC 1.4.3.16). Genes: LZ24_00608 (A0A562S2F3)
  L-aspartate + O2 = iminosuccinate + H2O2 [RHEA:25876]

Sub-pathway: nicotinate D-ribonucleotide from quinolinate
Step 1 of 1: nicotinate-nucleotide diphosphorylase (carboxylating) (EC 2.4.2.19). Genes: LZ24_01265 (A0A562RVQ5)
  nicotinate beta-D-ribonucleotide + CO2 + diphosphate = quinolinate + 5-phospho-alpha-D-ribose 1-diphosphate + 2 H(+) [RHEA:12733]

Sub-pathway: deamido-NAD(+) from nicotinate D-ribonucleotide
Step 1 of 1: nicotinate-nucleotide adenylyltransferase (EC 2.7.7.18). Genes: nadD (LZ24_03209, A0A562R4B5)
  nicotinate beta-D-ribonucleotide + ATP + H(+) = deamido-NAD(+) + diphosphate [RHEA:22860]

Sub-pathway: NAD(+) from deamido-NAD(+) (L-Gln route)
Step 1 of 1: NAD(+) synthase (glutamine-hydrolyzing) (EC 6.3.5.1). Genes: nadE (LZ24_01596, A0A562RUZ7)
  deamido-NAD(+) + L-glutamine + ATP + H2O = L-glutamate + AMP + diphosphate + NAD(+) + H(+) [RHEA:24384]

Not placed at a step:
Other members. Genes: LZ24_00838 (A0A562S474)
